One subsystem of EMBL GEMs Clostridium estertheticum subsp estertheticum DSM 8809, a genome-scale metabolic model of Clostridium estertheticum subsp estertheticum DSM 8809: 4 reactions and 3 genes.
The model file names no subsystems; reactions are grouped by the subsystem or pathway that their identifiers have in BiGG, VMH, KEGG or MetaCyc, so a group may be only a fragment of its pathway.

- N-Acetyl-D-mannosamine + H2O + Phosphoenolpyruvate -> N-Acetylneuraminate + Phosphate in the cytosol. N-Acetylneuraminate pyruvate-lyase (EC 2.5.1.56), encoded by neuB [WP_071613063_1].
- 2 Undecaprenyl-diphospho-N-acetylmuramoyl-(N-acetylglucosamine)-L-ala-D-glu-meso-2,6-diaminopimeloyl-D-ala-D-ala [cytosol] -> 2 H+ [cytosol] + 2 Undecaprenyl diphosphate [cytosol] + Two linked disacharide pentapeptide murein units (uncrosslinked, middle of chain) [periplasm]. Murein polymerizing transglycosylase, encoded by LL032_RS16690 [WP_071613412_1].
- H2O + Two linked disacharide pentapeptide murein units (uncrosslinked, middle of chain) -> D-Alanine + Two linked disacharide pentapeptide and tetrapeptide murein units (uncrosslinked, middle of chain) in the periplasm. Murein D,D-carboxypeptidase (murein5p5p) (periplasm) (EC 3.4.16.4), encoded by WP_084647557.1.
- H2O + Two linked disacharide pentapeptide and tetrapeptide murein units (uncrosslinked, middle of chain) -> D-Alanine + Two linked disacharide tetrapeptide murein units (uncrosslinked, middle of chain) in the periplasm. Murein D,D-carboxypeptidase (murein5p4p) (periplasm) (EC 3.4.16.4), encoded by WP_084647557.1.

Genes: neuB, WP_084647557.1, LL032_RS16690

Subsystem: Murein Biosynthesis